Organism: Medicago truncatula
Source: MapMan bin assignment (PLAZA 5.0)

Component (1):
Medtr4g055080

Component (4):
Medtr6g033350, Medtr6g033340, Medtr1g095570, Medtr6g033345

Component HOS15 (3):
Medtr4g095058, Medtr5g016350, Medtr5g016370

MapMan bin: Chromatin organisation > post-translational histone modification > histone deacetylation > HD1 histone deacetylase family > class-I histone deacetylase activities > HDA9-PWR deacetylation complex
Identifier: 12.3.2.1.1.1
Parent bin: Chromatin organisation > post-translational histone modification > histone deacetylation > HD1 histone deacetylase family > class-I histone deacetylase activities
Child terms with annotated genes: Chromatin organisation > post-translational histone modification > histone deacetylation > HD1 histone deacetylase family > class-I histone deacetylase activities > HDA9-PWR deacetylation complex > deacetylase component HDA9 (1); Chromatin organisation > post-translational histone modification > histone deacetylation > HD1 histone deacetylase family > class-I histone deacetylase activities > HDA9-PWR deacetylation complex > component PWR (4); Chromatin organisation > post-translational histone modification > histone deacetylation > HD1 histone deacetylase family > class-I histone deacetylase activities > HDA9-PWR deacetylation complex > component HOS15 (3)
